AGORA2 Lachnospiraceae nov ERR1204058: genome-scale metabolic model of Lachnospiraceae nov ERR1204058 (version 2.01)
AGORA2 reconstructs the metabolism of human-associated microbes: drafts from KBase/ModelSEED refined with the DEMETER pipeline (Heinken et al. 2023, PMID 36658342).

The model has 978 reactions, 934 metabolites and 658 genes. Metabolites by compartment: cytoplasm 829, extracellular 105.
Reactions are grouped by the subsystem they have in other AGORA2 strains.

Subsystems (reactions, genes):
- Glycerophospholipid metabolism: 146, 19
- Exchange/demand reaction: 115, 123
- Transport, extracellular: 114, 105
- Fatty acid synthesis: 98, 10
- Nucleotide interconversion: 34, 30
- Cell wall biosynthesis: 29, 20
- Glycolysis/gluconeogenesis: 26, 21
- Valine, leucine, and isoleucine metabolism: 23, 15
- Folate metabolism: 19, 15
- Methionine and cysteine metabolism: 18, 13
- Peptide metabolism: 18, 2
- Vitamin B12 metabolism: 17, 11
- Pentose phosphate pathway: 17, 19
- Aminosugar metabolism: 14, 21
- Terpenoid backbone biosynthesis: 14, 9
- Arginine and proline metabolism: 13, 12
- Ubiquinone and other terpenoid-quinone biosynthesis: 13, 0
- Glycine, serine, alanine, and threonine metabolism: 13, 14
- Pyruvate metabolism: 12, 12
- Pyrimidine synthesis: 12, 21
- Fructose and mannose metabolism: 12, 17
- Purine synthesis: 11, 11
- Histidine metabolism: 11, 11
- Pentose and glucuronate interconversions: 10, 10
- Starch and sucrose metabolism: 10, 10
- Phenylalanine metabolism: 10, 10
- NAD metabolism: 10, 8
- Tryptophan metabolism: 9, 7
- Fatty acid oxidation: 8, 4
- CoA synthesis: 8, 6
- Vitamin B6 metabolism: 7, 4
- Purine catabolism: 7, 5
- Pyrimidine catabolism: 7, 6
- Alanine and aspartate metabolism: 6, 6
- Respiration: 5, 12
- Citric acid cycle: 5, 4
- Glutamate metabolism: 5, 11
- Glyoxylate and dicarboxylate metabolism: 5, 7
- Lysine metabolism: 4, 3
- Propanoate metabolism: 4, 4
- Urea cycle: 4, 3
- Butanoate metabolism: 4, 4
- Nucleotide salvage pathway: 4, 3
- Plant polysaccharide degradation: 4, 4
- Cholesterol metabolism: 4, 3
- Galactose metabolism: 4, 16
- Unassigned: 4, 4
- Beta-alanine metabolism: 3, 1
- Vitamin B2 metabolism: 3, 5
- Lipopolysaccharide biosynthesis: 3, 4
- Tyrosine metabolism: 3, 4
- Thiamine metabolism: 3, 5
- Glutathione metabolism: 2, 2
- Nucleotide sugar metabolism: 2, 4
- ROS detoxification: 2, 3
- Aminobenzoate degradation: 1, 1
- Phosphonate and phosphinate metabolism: 1, 1
- Biotin metabolism: 1, 1
- Benzoate degradation: 1, 1
- Heme synthesis: 1, 1
- tRNA Charging: 1, 1
- Tetrahydrobiopterin metabolism: 1, 1
- Oxidative phosphorylation: 1, 3
- Sulfur metabolism: 1, 1
- Reactions with no subsystem: 1, 0